A KEGG organism pathway
Organism: Ahaetulla prasina (Asian vine snake) (Eukaryotes > Animals > Reptiles > Squamata)
Genes are placed on KEGG's reference pathway by orthology. The organism may not use every step.

## Reactions
* L-Tyrosine => L-Tyrosyl-tRNA(Tyr). ATP + L-Tyrosine + tRNA(Tyr) <=> AMP + Diphosphate + L-Tyrosyl-tRNA(Tyr) (R02918, EC 6.1.1.1). Catalysed by tyrosyl-tRNA synthetase: YARS2 (131202506), YARS1 (131204312).
* L-Alanine => L-Alanyl-tRNA. ATP + L-Alanine + tRNA(Ala) <=> AMP + Diphosphate + L-Alanyl-tRNA (R03038, EC 6.1.1.7). Catalysed by alanyl-tRNA synthetase: AARS1 (131184397), AARS2 (131199748).
* L-Arginine => L-Arginyl-tRNA(Arg). ATP + L-Arginine + tRNA(Arg) <=> AMP + Diphosphate + L-Arginyl-tRNA(Arg) (R03646, EC 6.1.1.19). Catalysed by arginyl-tRNA synthetase: RARS1 (131191959), RARS2 (131194406).
* L-Asparagine => L-Asparaginyl-tRNA(Asn). ATP + L-Asparagine + tRNA(Asn) <=> AMP + Diphosphate + L-Asparaginyl-tRNA(Asn) (R03648, EC 6.1.1.22). Catalysed by asparaginyl-tRNA synthetase: NARS1 (131191885), NARS2 (131200263).
* L-Asparaginyl-tRNA(Asn) => L-Aspartyl-tRNA(Asn). L-Asparaginyl-tRNA(Asn) + L-Glutamate + Orthophosphate + ADP <=> L-Aspartyl-tRNA(Asn) + L-Glutamine + ATP + H2O (R04212, EC 6.3.5.6). Catalysed by aspartyl-tRNA(Asn)/glutamyl-tRNA(Gln) amidotransferase subunit A: QRSL1 (131193961); aspartyl-tRNA(Asn)/glutamyl-tRNA(Gln) amidotransferase subunit B: GATB (131203203); aspartyl-tRNA(Asn)/glutamyl-tRNA(Gln) amidotransferase subunit C: GATC (131185566).
* L-Cysteine => L-Cysteinyl-tRNA(Cys). ATP + L-Cysteine + tRNA(Cys) <=> AMP + Diphosphate + L-Cysteinyl-tRNA(Cys) (R03650, EC 6.1.1.16). Catalysed by cysteinyl-tRNA synthetase: CARS1 (131185535), CARS2 (131200254).
* L-Glutamine => Glutaminyl-tRNA. ATP + L-Glutamine + tRNA(Gln) <=> AMP + Diphosphate + Glutaminyl-tRNA (R03652, EC 6.1.1.18). Catalysed by glutaminyl-tRNA synthetase: QARS1 (131192245).
* Glutaminyl-tRNA => L-Glutamyl-tRNA(Gln). Glutaminyl-tRNA + L-Glutamate + Orthophosphate + ADP <=> L-Glutamyl-tRNA(Gln) + L-Glutamine + ATP + H2O (R03905, EC 6.3.5.7). Catalysed by aspartyl-tRNA(Asn)/glutamyl-tRNA(Gln) amidotransferase subunit A: QRSL1; aspartyl-tRNA(Asn)/glutamyl-tRNA(Gln) amidotransferase subunit B: GATB; aspartyl-tRNA(Asn)/glutamyl-tRNA(Gln) amidotransferase subunit C: GATC.
* Glycine => Glycyl-tRNA(Gly). ATP + Glycine + tRNA(Gly) <=> AMP + Diphosphate + Glycyl-tRNA(Gly) (R03654, EC 6.1.1.14). Catalysed by glycyl-tRNA synthetase: 131192566, GARS1 (131197137).
* L-Histidine => L-Histidyl-tRNA(His). ATP + L-Histidine + tRNA(His) <=> AMP + Diphosphate + L-Histidyl-tRNA(His) (R03655, EC 6.1.1.21). Catalysed by histidyl-tRNA synthetase: HARS1 (131194768), 131196430.
* L-Isoleucine => L-Isoleucyl-tRNA(Ile). ATP + L-Isoleucine + tRNA(Ile) <=> AMP + Diphosphate + L-Isoleucyl-tRNA(Ile) (R03656, EC 6.1.1.5). Catalysed by isoleucyl-tRNA synthetase: IARS2 (131189317), IARS1 (131189870).
* L-Leucine => L-Leucyl-tRNA. ATP + L-Leucine + tRNA(Leu) <=> AMP + Diphosphate + L-Leucyl-tRNA (R03657, EC 6.1.1.4). Catalysed by leucyl-tRNA synthetase: LARS1 (131189674), LARS2 (131198730).
* L-Lysine => L-Lysyl-tRNA. ATP + L-Lysine + tRNA(Lys) <=> AMP + Diphosphate + L-Lysyl-tRNA (R03658, EC 6.1.1.6). Catalysed by lysyl-tRNA synthetase, class II: KARS1 (131184438).
* L-Methionine => L-Methionyl-tRNA. ATP + L-Methionine + tRNA(Met) <=> AMP + Diphosphate + L-Methionyl-tRNA (R03659, EC 6.1.1.10). Catalysed by methionyl-tRNA synthetase: MARS1 (131191477), MARS2 (131205151).
* L-Methionyl-tRNA + 10-Formyltetrahydrofolate <=> Tetrahydrofolate + N-Formylmethionyl-tRNA (R03940, EC 2.1.2.9). Catalysed by methionyl-tRNA formyltransferase: MTFMT (131184733).
* L-Phenylalanine => L-Phenylalanyl-tRNA(Phe). ATP + L-Phenylalanine + tRNA(Phe) <=> AMP + Diphosphate + L-Phenylalanyl-tRNA(Phe) (R03660, EC 6.1.1.20). Catalysed by phenylalanyl-tRNA synthetase alpha chain: FARSA (131191901), FARS2 (131195845); phenylalanyl-tRNA synthetase beta chain: FARSB (131200651).
* L-Proline => L-Prolyl-tRNA(Pro). ATP + L-Proline + tRNA(Pro) <=> AMP + Diphosphate + L-Prolyl-tRNA(Pro) (R03661, EC 6.1.1.15). Catalysed by prolyl-tRNA synthetase: PARS2 (131195244); bifunctional glutamyl/prolyl-tRNA synthetase: EPRS1 (131189315).
* L-Serine => L-Seryl-tRNA(Ser). ATP + L-Serine + tRNA(Ser) <=> AMP + Diphosphate + L-Seryl-tRNA(Ser) (R03662, EC 6.1.1.11). Catalysed by seryl-tRNA synthetase: SARS1 (131195590), SARS2 (131204164).
* L-Threonine => L-Threonyl-tRNA(Thr). ATP + L-Threonine + tRNA(Thr) <=> AMP + Diphosphate + L-Threonyl-tRNA(Thr) (R03663, EC 6.1.1.3). Catalysed by threonyl-tRNA synthetase: TARS3 (131184728), TARS2 (131186482), TARS1 (131191752).
* L-Tryptophan => L-Tryptophanyl-tRNA(Trp). ATP + L-Tryptophan + tRNA(Trp) <=> AMP + Diphosphate + L-Tryptophanyl-tRNA(Trp) (R03664, EC 6.1.1.2). Catalysed by tryptophanyl-tRNA synthetase: WARS1 (131187917), WARS2 (131192156).
* L-Valine => L-Valyl-tRNA(Val). ATP + L-Valine + tRNA(Val) <=> AMP + Diphosphate + L-Valyl-tRNA(Val) (R03665, EC 6.1.1.9). Catalysed by valyl-tRNA synthetase: VARS2 (131190401), VARS1 (131191315).
* L-Aspartate => L-Aspartyl-tRNA(Asp). tRNA(Asp) + L-Aspartate + ATP <=> L-Aspartyl-tRNA(Asp) + Diphosphate + AMP (R05577, EC 6.1.1.12). Catalysed by aspartyl-tRNA synthetase: DARS2 (131195978); aspartyl-tRNA synthetase: DARS1 (131203530).
* L-Glutamate => L-Glutamyl-tRNA(Glu). tRNA(Glu) + L-Glutamate + ATP <=> L-Glutamyl-tRNA(Glu) + Diphosphate + AMP (R05578, EC 6.1.1.17). Catalysed by glutamyl-tRNA synthetase: EARS2 (131184989); bifunctional glutamyl/prolyl-tRNA synthetase: EPRS1.
* L-Serine => L-Seryl-tRNA(Sec). ATP + L-Serine + tRNA(Sec) <=> AMP + Diphosphate + L-Seryl-tRNA(Sec) (R08218, EC 6.1.1.11). Catalysed by seryl-tRNA synthetase: SARS1, SARS2.
* L-Seryl-tRNA(Sec) => O-Phosphoseryl-tRNA(Sec). L-Seryl-tRNA(Sec) + ATP <=> O-Phosphoseryl-tRNA(Sec) + ADP (R08223, EC 2.7.1.164). Catalysed by O-phosphoseryl-tRNA(Sec) kinase: PSTK (131201498).
* O-Phosphoseryl-tRNA(Sec) => L-Selenocysteinyl-tRNA(Sec). O-Phosphoseryl-tRNA(Sec) + Selenophosphoric acid + H2O <=> L-Selenocysteinyl-tRNA(Sec) + 2 Orthophosphate (R08224, EC 2.9.1.2). Catalysed by O-phospho-L-seryl-tRNASec:L-selenocysteinyl-tRNA synthase: SEPSECS (131203521).

Name of this pathway: Aminoacyl-tRNA biosynthesis - Ahaetulla prasina (Asian vine snake)
KEGG pathway apri00970
Class: Genetic Information Processing > Translation
